One subsystem of Path2Models BMID000000141266, a genome-scale metabolic model of Candida glabrata (strain ATCC 2001 / CBS 138 / JCM 3761 / NBRC 0622 / NRRL Y-65): 18 reactions and 13 genes.
The model assigns no subsystems; reactions are grouped by the KEGG pathway of their KEGG reaction, so a group may be only a fragment of its pathway. Arrows are two-way because the pipeline did not curate directions.

1. hexadecanoyl-CoA:NADP+ trans-2-oxidoreductase, EC 1.3.1.38, 1.3.1.8
   H(+) + (E)-hexadec-2-enoyl-CoA + NADPH <-> NADP(+) + palmitoyl-CoA  (intracellular)
   Genes: CAGL0B04323g or CAGL0A03740g
   KEGG R01278

2. trans-Tetradec-2-enoyl-CoA reductase, EC 1.3.1.38, 1.3.1.8
   H(+) + NADPH + trans-tetradec-2-enoyl-CoA <-> myristoyl-CoA(4-) + NADP(+)  (intracellular)
   Genes: CAGL0B04323g or CAGL0A03740g
   KEGG R03989

3. trans-Dodec-2-enoyl-CoA reductase, EC 1.3.1.38, 1.3.1.8
   H(+) + NADPH + trans-dodec-2-enoyl-CoA(4-) <-> lauroyl-CoA(4-) + NADP(+)  (intracellular)
   Genes: CAGL0B04323g or CAGL0A03740g
   KEGG R03856

4. Lauroyl-CoA:acetyl-CoA C-acyltransferase, EC 2.3.1.155, 2.3.1.16, 2.3.1.9
   CoA + 3-oxotetradecanoyl-CoA <-> acetyl-CoA(4-) + lauroyl-CoA(4-)  (intracellular)
   Genes: CAGL0H06787g
   KEGG R03858

5. butanoyl-CoA:acetyl-CoA C-butanoyltransferase, EC 2.3.1.155, 2.3.1.16, 2.3.1.9
   CoA + 3-oxohexanoyl-CoA <-> acetyl-CoA(4-) + butanoyl-CoA  (intracellular)
   Genes: CAGL0L12364g or CAGL0H06787g
   KEGG R01177

6. Hexanoyl-CoA:acetyl-CoA C-acyltransferase, EC 2.3.1.155, 2.3.1.16, 2.3.1.9
   CoA + 3-oxooctanoyl-CoA <-> acetyl-CoA(4-) + hexanoyl-CoA  (intracellular)
   Genes: CAGL0H06787g
   KEGG R04747

7. Octanoyl-CoA:acetyl-CoA C-acyltransferase, EC 2.3.1.155, 2.3.1.16, 2.3.1.9
   CoA + 3-oxodecanoyl-CoA <-> acetyl-CoA(4-) + octanoyl-CoA(4-)  (intracellular)
   Genes: CAGL0H06787g
   KEGG R03778

8. Decanoyl-CoA:acetyl-CoA C-acyltransferase, EC 2.3.1.155, 2.3.1.16, 2.3.1.9
   CoA + 3-oxolauroyl-CoA <-> acetyl-CoA(4-) + decanoyl-CoA  (intracellular)
   Genes: CAGL0H06787g
   KEGG R04742

9. myristoyl-CoA:acetylCoA C-myristoyltransferase, EC 2.3.1.155, 2.3.1.16, 2.3.1.9
   CoA + 3-oxopalmitoyl-CoA(4-) <-> acetyl-CoA(4-) + myristoyl-CoA(4-)  (intracellular)
   Genes: CAGL0H06787g
   KEGG R03991

10. trans-Dec-2-enoyl-CoA reductase, EC 1.3.1.38, 1.3.1.8
   H(+) + trans-dec-2-enoyl-CoA + NADPH <-> decanoyl-CoA + NADP(+)  (intracellular)
   Genes: CAGL0B04323g or CAGL0A03740g
   KEGG R04753

11. trans-Oct-2-enoyl-CoA reductase, EC 1.3.1.38, 1.3.1.8
   H(+) + NADPH + trans-oct-2-enoyl-CoA <-> octanoyl-CoA(4-) + NADP(+)  (intracellular)
   Genes: CAGL0B04323g or CAGL0A03740g
   KEGG R03776

12. trans-Hex-2-enoyl-CoA reductase, EC 1.3.1.38, 1.3.1.8
   H(+) + NADPH + trans-hex-2-enoyl-CoA <-> NADP(+) + hexanoyl-CoA  (intracellular)
   Genes: CAGL0B04323g or CAGL0A03740g
   KEGG R06985

13. (3R)-3-Hydroxyacyl-CoA:NADP+ oxidoreductase, EC 1.1.1.330, 1.1.1.36
   H(+) + NADPH + 3-oxo-fatty acyl-CoA <-> NADP(+) + (R)-3-hydroxyacyl-CoA  (intracellular)
   Genes: CAGL0H07513g
   KEGG R01779

14. acyl-CoA:NADP+ 2-oxidoreductase, EC 1.3.1.37, 1.3.1.38, 1.3.1.8, 1.3.1.93
   H(+) + trans-2,3-didehydroacyl-CoA + NADPH <-> acyl-CoA + NADP(+)  (intracellular)
   Genes: CAGL0K01837g or CAGL0B04323g
   KEGG R00385, R00387

15. long-chain fatty-acyl-CoA hydrolase, EC 3.1.2.2
   H2O + acyl-CoA <-> CoA + oleate  (intracellular)
   Genes: CAGL0B04059g
   KEGG R09450

16. acyl-CoA:malonyl-CoA C-acyltransferase (decarboxylating), EC 2.3.1.199
   CoA + CO(2) + 3-oxo-fatty acyl-CoA <-> malonyl-CoA(5-) + acyl-CoA  (intracellular)
   Genes: CAGL0G04851g or CAGL0L08184g
   KEGG R09419

17. Palmitoyl-CoA hydrolase, EC 3.1.2.2, 3.1.2.22
   H2O + palmitoyl-CoA <-> H(+) + palmitate + CoA  (intracellular)
   Genes: CAGL0B04059g or CAGL0H09460g or CAGL0I09878g or CAGL0K07293g
   KEGG R01274

18. (3S)-3-Hydroxyacyl-CoA hydro-lyase, EC 4.2.1.134, 4.2.1.17, 4.2.1.74
   H2O + trans-2,3-didehydroacyl-CoA <-> (S)-3-hydroxyacyl-CoA  (intracellular)
   Genes: CAGL0L03564g
   KEGG R02685

Genes: CAGL0B04323g, CAGL0A03740g, CAGL0H07513g, CAGL0K01837g, CAGL0L03564g, CAGL0B04059g, CAGL0G04851g, CAGL0L08184g, CAGL0L12364g, CAGL0H06787g, CAGL0H09460g, CAGL0I09878g, CAGL0K07293g

Subsystem: Fatty acid elongation